# ENSRNOG00000068772
Organism: Rattus norvegicus (translated from human by orthology)
Identifier: A0A8I6A2K1

Regulation collected from pathway and interaction resources:
- Foxp3 regulates transcription of ENSRNOG00000068772 [HTRIdb; PMID 20554955]